Homologous recombination - Leptospira gorisiae
KEGG pathway lgor03440
Organism: Leptospira gorisiae (Prokaryotes > Bacteria > Spirochaetota > Leptospira)
Projected from a reference pathway through KEGG orthologs, so not all of it need apply to this organism.
Only part of this genome's gene assignments is listed here.
Class: Genetic Information Processing > Replication and repair

Homologous recombination (HR) is essential for the accurate repair of DNA double-strand breaks (DSBs), potentially lethal lesions. HR takes place in the late S-G2 phase of the cell cycle and involves the generation of a single-stranded region of DNA, followed by strand invasion, formation of a Holliday junction, DNA synthesis using the intact strand as a template, branch migration and resolution. It is investigated that RecA/Rad51 family proteins play a central role. The breast cancer susceptibility protein Brca2 and the RecQ helicase BLM (Bloom syndrome mutated) are tumor suppressors that maintain genome integrity, at least in part, through HR.

[Genes]
pnp (AB3N59_06560): polyribonucleotide nucleotidyltransferase [K00962; EC 2.7.7.8]
dnaB (AB3N59_07510): replicative DNA helicase [K02314; EC 5.6.2.3]
zapE (AB3N59_01560): DNA replication protein DnaC [K02315]
zapE (AB3N59_20495): DNA replication protein DnaC [K02315]
dnaG (AB3N59_09280): DNA primase [K02316; EC 2.7.7.101]
polA (AB3N59_01740): DNA polymerase I [K02335; EC 2.7.7.7]
dnaE (AB3N59_17090): DNA polymerase III subunit alpha [K02337; EC 2.7.7.7]
dnaN (AB3N59_00010): DNA polymerase III subunit beta [K02338; EC 2.7.7.7]
holA (AB3N59_00060): DNA polymerase III subunit delta [K02340; EC 2.7.7.7]
ruvA (AB3N59_12620): Holliday junction branch migration protein RuvA [K03550]
ruvB (AB3N59_13535): holliday junction DNA helicase RuvB [K03551; EC 5.6.2.4]
recA (AB3N59_09045): recombination protein RecA [K03553]
recD (AB3N59_14745): exodeoxyribonuclease V alpha subunit [K03581; EC 3.1.11.5]
AB3N59_14740: UvrD-helicase domain-containing protein [K03582; EC 3.1.11.5]
recO (AB3N59_07535): DNA repair protein RecO (recombination protein O) [K03584]
recF (AB3N59_00015): DNA replication and repair protein RecF [K03629]
recN (AB3N59_10160): DNA repair protein RecN (Recombination protein N) [K03631]
recG (AB3N59_01605): ATP-dependent DNA helicase RecG [K03655; EC 5.6.2.4]
AB3N59_12675: ATP-dependent helicase [K03657; EC 5.6.2.4]
priA (AB3N59_09535): primosomal protein N' (replication factor Y) (superfamily II helicase) [K04066; EC 5.6.2.4]
recJ (AB3N59_12125): single-stranded-DNA-specific exonuclease [K07462; EC 3.1.-.-]
